A KEGG organism pathway
Organism: Aquipseudomonas campi (Prokaryotes > Bacteria > other Gammaproteobacteria > Aquipseudomonas)
Projected from a reference pathway through KEGG orthologs, so not all of it need apply to this organism.

Reaction sequence 1 (genes listed for only part of it)
(1) Sulfur-carrier protein => Adenylyl-[sulfur-carrier protein]. Reaction R07459. No gene is listed for this step.
(2) Adenylyl-[sulfur-carrier protein] => Thiocarboxy-[sulfur-carrier protein]. [Enzyme]-S-sulfanylcysteine + Adenylyl-[sulfur-carrier protein] + Reduced acceptor <=> AMP + Thiocarboxy-[sulfur-carrier protein] + [Enzyme]-cysteine + Acceptor (R07461, EC 2.8.1.4). Catalysed by tRNA uracil 4-sulfurtransferase: thiI (HNE05_19895).
(3) New starting compound: Glycine => Iminoglycine. Glycine + Oxygen <=> Iminoglycine + Hydrogen peroxide (R07463, EC 1.4.3.19). Catalysed by glycine oxidase: thiO (HNE05_14415).
(4) 1-Deoxy-D-xylulose 5-phosphate + Iminoglycine + Thiocarboxy-[sulfur-carrier protein] => 2-[(2R,5Z)-2-Carboxy-4-methylthiazol-5(2H)-ylidene]ethyl phosphate. 1-Deoxy-D-xylulose 5-phosphate + Iminoglycine + Thiocarboxy-[sulfur-carrier protein] <=> 2-[(2R,5Z)-2-Carboxy-4-methylthiazol-5(2H)-ylidene]ethyl phosphate + Sulfur-carrier protein + 2 H2O (R10247, EC 2.8.1.10). Catalysed by thiazole synthase: HNE05_19385.
(5) 2-[(2R,5Z)-2-Carboxy-4-methylthiazol-5(2H)-ylidene]ethyl phosphate => 2-(2-Carboxy-4-methylthiazol-5-yl)ethyl phosphate. Reaction R09977. No gene is listed for this step.
(6) New starting compound: Aminoimidazole ribotide => 4-Amino-2-methyl-5-(phosphooxymethyl)pyrimidine. Aminoimidazole ribotide + S-Adenosyl-L-methionine <=> 4-Amino-2-methyl-5-(phosphooxymethyl)pyrimidine + 5'-Deoxyadenosine + L-Methionine + Formate + CO (R03472, EC 4.1.99.17). Catalysed by phosphomethylpyrimidine synthase: thiC (HNE05_00860).
(7) 4-Amino-2-methyl-5-(phosphooxymethyl)pyrimidine => 4-Amino-5-hydroxymethyl-2-methylpyrimidine diphosphate. ATP + 4-Amino-2-methyl-5-(phosphooxymethyl)pyrimidine <=> ADP + 4-Amino-5-hydroxymethyl-2-methylpyrimidine diphosphate (R04509, EC 2.7.4.7). Catalysed by hydroxymethylpyrimidine/phosphomethylpyrimidine kinase: HNE05_14780.
(8) 4-Amino-5-hydroxymethyl-2-methylpyrimidine diphosphate + 2-(2-Carboxy-4-methylthiazol-5-yl)ethyl phosphate => Thiamin monophosphate. 4-Amino-5-hydroxymethyl-2-methylpyrimidine diphosphate + 2-(2-Carboxy-4-methylthiazol-5-yl)ethyl phosphate <=> Thiamin monophosphate + Diphosphate + CO2 (R10712, EC 2.5.1.3). Catalysed by thiamine-phosphate pyrophosphorylase: HNE05_14785.
(9) Thiamin monophosphate => Thiamin diphosphate. ATP + Thiamin monophosphate <=> ADP + Thiamin diphosphate (R00617, EC 2.7.4.16). Catalysed by thiamine-monophosphate kinase: thiL (HNE05_00690).

Reaction sequence 2 (genes listed for only part of it)
(1) 5-(2-Hydroxyethyl)-4-methylthiazole => 4-Methyl-5-(2-phosphooxyethyl)thiazole. Reaction R04448. No gene is listed for this step.
(2) New starting compound: 4-Amino-5-hydroxymethyl-2-methylpyrimidine => 4-Amino-2-methyl-5-(phosphooxymethyl)pyrimidine. ATP + 4-Amino-5-hydroxymethyl-2-methylpyrimidine <=> ADP + 4-Amino-2-methyl-5-(phosphooxymethyl)pyrimidine (R03471, EC 2.7.1.49). Catalysed by hydroxymethylpyrimidine/phosphomethylpyrimidine kinase: HNE05_14780.
(3) 4-Amino-2-methyl-5-(phosphooxymethyl)pyrimidine => 4-Amino-5-hydroxymethyl-2-methylpyrimidine diphosphate. Reaction R04509 (HNE05_14780), as in step 7 of reaction sequence 1.
(4) 4-Amino-5-hydroxymethyl-2-methylpyrimidine diphosphate + 4-Methyl-5-(2-phosphooxyethyl)thiazole => Thiamin monophosphate. 4-Amino-5-hydroxymethyl-2-methylpyrimidine diphosphate + 4-Methyl-5-(2-phosphooxyethyl)thiazole <=> Diphosphate + Thiamin monophosphate (R03223, EC 2.5.1.3). Catalysed by thiamine-phosphate pyrophosphorylase: HNE05_14785.

Further reactions
- Thiamin monophosphate => Thiamine. Thiamin monophosphate + H2O <=> Thiamine + Orthophosphate (R02135, EC 3.1.3.100). Catalysed by ribosome biogenesis GTPase / thiamine phosphate phosphatase: rsgA (HNE05_15245).
- Thiamin diphosphate => Thiamin monophosphate. Thiamin diphosphate + H2O <=> Thiamin monophosphate + Orthophosphate (R00615, EC 3.6.1.-). Catalysed by ribosome biogenesis GTPase / thiamine phosphate phosphatase: rsgA.
- Thiamin diphosphate => Thiamin triphosphate. Thiamin diphosphate + ADP <=> Thiamin triphosphate + AMP (R11319, EC 2.7.4.3). Catalysed by adenylate kinase: adk (HNE05_03055).
- D-Glyceraldehyde 3-phosphate + Pyruvate => 1-Deoxy-D-xylulose 5-phosphate. Pyruvate + D-Glyceraldehyde 3-phosphate <=> 1-Deoxy-D-xylulose 5-phosphate + CO2 (R05636, EC 2.2.1.7). Catalysed by 1-deoxy-D-xylulose-5-phosphate synthase: dxs (HNE05_00735).
- [Enzyme]-cysteine + L-Cysteine => [Enzyme]-S-sulfanylcysteine. [Enzyme]-cysteine + L-Cysteine <=> [Enzyme]-S-sulfanylcysteine + L-Alanine (R07460, EC 2.8.1.7). Catalysed by cysteine desulfurase: HNE05_13635.

The pathway described above: Thiamine metabolism - Aquipseudomonas campi
KEGG pathway pcam00730
Class: Metabolism > Metabolism of cofactors and vitamins
